# ABC transporters - Dechloromonas aquae
KEGG pathway daj02010
Organism: Dechloromonas aquae (Prokaryotes > Bacteria > Betaproteobacteria > Dechloromonas)
Projected from a reference pathway through KEGG orthologs, so not all of it need apply to this organism.
Only part of this genome's gene assignments is listed here.
Class: Environmental Information Processing > Membrane transport

[Interactions and regulation (reference wiring, genes placed by orthology)]
* Sulfate/Thiosulfate is linked to cysT (relation type not given).
* Orthophosphate is linked to the complex of pstA + pstC (relation type not given).
* Nitrate/Nitrite/Cyanate is linked to ntrB (relation type not given).
* Orthophosphoric monoester is linked to VX159_01650 [phnE] (relation type not given).
* Fe3+ is linked to VX159_05685 [afuB] (relation type not given).
* Molybdate is linked to modA (relation type not given).
* Lipopolysaccharide is linked to the complex of lptB + lptG + lptF (relation type not given).
* Heme is linked to the complex of ccmA + ccmB (relation type not given).
* L-Valine/L-Leucine/L-Isoleucine is linked to VX159_14550 [livK] (relation type not given).
* Cobalt ion is linked to VX159_07305 [cbiQ] (relation type not given).
* Nickel is linked to VX159_07305 [cbiQ] (relation type not given).

[Genes]
* VX159_14550: ABC transporter substrate-binding protein [K01999]
* VX159_07305: CbiQ family ECF transporter T component [K02008]
* VX159_05685: iron ABC transporter permease [K02011]
* modA (VX159_13665): molybdate ABC transporter substrate-binding protein [K02020]
* pstC (VX159_03000): phosphate transport system permease protein [K02037]
* pstA (VX159_03005): phosphate transport system permease protein [K02038]
* VX159_01650: ABC transporter permease subunit [K02042]
* cysT (VX159_13650): sulfate/thiosulfate transport system permease protein [K02046]
* ccmA (VX159_00355): heme exporter protein A [K02193; EC 7.6.2.5]
* ccmB (VX159_00360): heme exporter protein B [K02194]
* ccmD (VX159_00370): heme exporter protein D [K02196]
* lptB (VX159_00495): lipopolysaccharide export system ATP-binding protein [K06861; EC 7.5.2.5]
* lptF (VX159_11605): lipopolysaccharide export system permease protein [K07091]
* ftsX (VX159_02170): cell division transport system permease protein [K09811]
* lptG (VX159_11600): lipopolysaccharide export system permease protein [K11720]
* ntrB (VX159_04670): nitrate/nitrite transport system permease protein [K15577]
